Pathway: Caprolactam degradation - Muscardinus avellanarius (hazel dormouse)
KEGG pathway mave00930
Organism: Muscardinus avellanarius (hazel dormouse)
Projected from a reference pathway through KEGG orthologs, so not all of it need apply to this organism.
Only part of this genome's gene assignments is listed here.
Class: Metabolism > Xenobiotics biodegradation and metabolism

Reactions:
epsilon-Caprolactone => 6-Hydroxyhexanoic acid. epsilon-Caprolactone + H2O <=> 6-Hydroxyhexanoic acid (R03751, EC 3.1.1.17). Catalysed by gluconolactonase: RGN (308279190).
6-Hydroxyhexanoic acid => Adipate semialdehyde. 6-Hydroxyhexanoic acid + NADP+ <=> Adipate semialdehyde + NADPH + H+ (R05231, EC 1.1.1.2). Catalysed by alcohol dehydrogenase (NADP+): AKR1A1 (308260717).
5-Carboxy-2-pentenoyl-CoA => (3S)-3-Hydroxyadipyl-CoA. 5-Carboxy-2-pentenoyl-CoA + H2O <=> (3S)-3-Hydroxyadipyl-CoA (R06942, EC 4.2.1.17). Catalysed by enoyl-CoA hydratase: ECHS1 (308262698); enoyl-CoA hydratase / 3-hydroxyacyl-CoA dehydrogenase / 3,2-trans-enoyl-CoA isomerase: EHHADH (308263810); enoyl-CoA hydratase / long-chain 3-hydroxyacyl-CoA dehydrogenase: HADHA (308273820).
(3S)-3-Hydroxyadipyl-CoA => 3-Oxoadipyl-CoA. (3S)-3-Hydroxyadipyl-CoA + NAD+ <=> 3-Oxoadipyl-CoA + NADH + H+ (R06941, EC 1.1.1.35). Catalysed by enoyl-CoA hydratase / 3-hydroxyacyl-CoA dehydrogenase / 3,2-trans-enoyl-CoA isomerase: EHHADH.
